Pathway: Lysine degradation - Demequina sp. TMPB413
KEGG pathway dem00310
Organism: Demequina sp. TMPB413 (Prokaryotes > Bacteria > Actinomycetota > Demequina)
Genes are placed on KEGG's reference pathway by orthology. The organism may not use every step.
Class: Metabolism > Amino acid metabolism

Reactions:
  Acetoacetyl-CoA => Acetyl-CoA. 2 Acetyl-CoA <=> CoA + Acetoacetyl-CoA (R00238, EC 2.3.1.9). Catalysed by acetyl-CoA C-acetyltransferase: LGT36_005075.
  L-Lysine <=> D-Lysine (R00460, EC 5.1.1.10). Catalysed by amino-acid racemase: LGT36_010360.
  Enzyme N6-(dihydrolipoyl)lysine => Enzyme N6-(lipoyl)lysine. Enzyme N6-(dihydrolipoyl)lysine + NAD+ <=> Enzyme N6-(lipoyl)lysine + NADH + H+ (R07618, EC 1.8.1.4). Catalysed by dihydrolipoyl dehydrogenase: lpdA (LGT36_004155).
